# Hepatitis C - Dipodomys spectabilis (banner-tailed kangaroo rat)
KEGG pathway dsp05160
Organism: Dipodomys spectabilis (banner-tailed kangaroo rat) (Eukaryotes > Animals > Mammals > Rodents)
The steps and any description are KEGG's general ones. This genome's genes are matched to them by orthology.
Class: Human Diseases > Infectious disease: viral

[Interactions and regulation (reference wiring, genes placed by orthology)]
  2-5A activates 122098546 [OAS] and Rnasel.
  Rigi activates Mavs.
  Mavs indirectly activates Chuk/Ikbkb/Ikbkg.
  Mavs binds Traf3.
  Traf3 indirectly activates the complex of Tbk1 + Ikbke.
  The complex of Tbk1 + Ikbke activates Irf3/Irf7 by phosphorylation.
  Irf3/Irf7 induces expression of Ifnb1 group (Ifnb1, 122118940 [IFNA], 122118944 [IFNA], 122118945 [IFNA], 122118948 [IFNA], 122118949 [IFNA], 122118950 [IFNA], 122118956 [IFNA], 122118961 [IFNA], 122118984 [IFNA]), Ifng, Tnf and Cxcl10.
  Chuk/Ikbkb/Ikbkg phosphorylates Nfkbia.
  Nfkb1/Rela dissociates from Nfkbia.
  Nfkb1/Rela induces expression of Tnf and Cxcl10.
  Eif2ak2 activates Eif2s1.
  Eif2ak2 activates Chuk/Ikbkb/Ikbkg by phosphorylation.
  Tlr3 activates Ticam1.
  Ticam1 activates Traf3 and the complex of Traf6 + Ripk1.
  Ifnb1 group activates the complex of Ifnar1 + Ifnar2.
  The complex of Ifnar1 + Ifnar2 binds Jak1/Tyk2.
  Jak1/Tyk2 activates Stat1/Stat2 by phosphorylation.
  Stat1/Stat2 binds Irf9.
  Irf9 induces expression of 122098546 [OAS], Eif2ak2, Irf7 and Rsad2.
  Socs3 inhibits Stat1/Stat2.
  Egf activates Egfr.
  Egfr binds Grb2.
  Grb2 binds Sos1/Sos2.
  Sos1/Sos2 activates Hras/Kras/Nras.
  Hras/Kras/Nras activates Braf/Raf1/Araf.
  Braf/Raf1/Araf activates Map2k1/Map2k2.
  Map2k1/Map2k2 activates Mapk1/Mapk3 by phosphorylation.
  Pik3r2 group (Pik3r2, Pik3r1, Pik3cb, Pik3ca, Pik3cd, 122108047 [PIK3R1_2_3], 122123339 [PIK3CA_B_D]) activates Phosphatidylinositol-3,4,5-trisphosphate.
  Phosphatidylinositol-3,4,5-trisphosphate activates Akt2/Akt1/Akt3 by phosphorylation.
  Akt2/Akt1/Akt3 inhibits Gsk3b, Bad and Cdkn1a by phosphorylation.
  Gsk3b inhibits Ctnnb1.
  Ppp2r1b group (Ppp2r1b, Ppp2r2c, Ppp2r2d, Ppp2r2b, Ppp2r2a, Ppp2ca, Ppp2cb, 122110678 [PPP2R1], 122125515 [PPP2R1], 122125518 [PPP2R1], 122125535 [PPP2R1], 122125543 [PPP2R1], 122125547 [PPP2R1], 122106294 [PPP2C], 122106295 [PPP2C]) indirectly inhibits Stat1/Stat2.
  Pias1 inhibits Stat1/Stat2.
  Ywhaz group (Ywhaz, Ywhaq, Ywhab, Ywhae, Ywhah, Ywhag) inhibits Braf/Raf1/Araf.
  Tnf activates Tnfrsf1a.
  Tnfrsf1a binds Tradd.
  Tradd activates Traf2 and Fadd.
  Traf2 indirectly activates Chuk/Ikbkb/Ikbkg.
  Chuk/Ikbkb/Ikbkg activates Nfkbia.
  Fadd activates Casp8.
  Casp8 activates Bid and Casp3.
  Bid activates Bax and Bak1.
  Bak1 activates 122110854 [CYC] group (122110854 [CYC], 122112201 [CYC], 122115021 [CYC], 122116980 [CYC], 122117286 [CYC], 122124195 [CYC]).
  122110854 [CYC] group activates Casp9.
  Casp9 activates Casp3.
  Bax activates 122110854 [CYC] group.
  Tp53 induces expression of Cdkn1a.
  Cdkn1a inhibits Cdk2/Cdk4/Cdk6.
  Cdk2/Cdk4/Cdk6 activates Rb1.
  Rb1 dissociates from E2f1/E2f2/E2f3.
  Psme3 activates the complex of Rxra + Nr1h3.
  The complex of Rxra + Nr1h3 induces expression of Ccnd1, Cdk4 and Myc.
  The complex of Rxra + Ppara induces expression of Ccnd1, Cdk4 and Myc.
  Faslg activates Fas.
  Fas activates Fadd.
  Cflar inhibits Casp8.
  Apaf1 binds Casp9.

[Genes]
  Pik3cb (122095294): phosphatidylinositol 4,5-bisphosphate 3-kinase catalytic subunit beta isoform [K00922; EC 2.7.1.153]
  Pik3ca (122107232): phosphatidylinositol 4,5-bisphosphate 3-kinase catalytic subunit alpha isoform [K00922; EC 2.7.1.153]
  Pik3cd (122121501): phosphatidylinositol 4,5-bisphosphate 3-kinase catalytic subunit delta isoform isoform X1 [K00922; EC 2.7.1.153]
  122123339: phosphatidylinositol 4,5-bisphosphate 3-kinase catalytic subunit delta isoform-like [K00922; EC 2.7.1.153]
  Rnasel (122103844): 2-5A-dependent ribonuclease isoform X1 [K01165]
  Apaf1 (122119240): apoptotic protease-activating factor 1 [K02084]
  Cdk4 (122124085): cyclin-dependent kinase 4 [K02089; EC 2.7.11.22]
  Cdk6 (122111839): cyclin-dependent kinase 6 [K02091; EC 2.7.11.22]
  Ctnnb1 (122124883): catenin beta-1 [K02105]
  Bad (122105036): bcl2-associated agonist of cell death isoform X1 [K02158]
  Bax (122125840): apoptosis regulator BAX [K02159]
  Casp3 (122126104): caspase-3 isoform X1 [K02187; EC 3.4.22.56]
  Cdk2 (122124349): cyclin-dependent kinase 2 isoform X1 [K02206; EC 2.7.11.22]
  Fadd (122099877): FAS-associated death domain protein [K02373]
  Nfkb1 (122127164): nuclear factor NF-kappa-B p105 subunit isoform X1 [K02580]
  Pik3r2 (122100872): LOW QUALITY PROTEIN: phosphatidylinositol 3-kinase regulatory subunit beta [K02649]
  122108047: phosphoinositide-3-kinase regulatory subunit alpha/beta/delta [K02649]
  Pik3r1 (122117343): phosphatidylinositol 3-kinase regulatory subunit alpha isoform X1 [K02649]
  Hras (122095011): GTPase HRas isoform X1 [K02833]
  Ripk1 (122108407): receptor-interacting serine/threonine-protein kinase 1 [K02861; EC 2.7.11.1]
  Gsk3b (122096813): glycogen synthase kinase-3 beta [K03083; EC 2.7.11.26]
  Sos1 (122104519): son of sevenless homolog 1 isoform X1 [K03099]
  Sos2 (122106484): son of sevenless homolog 2 [K03099]
  Tnf (122111281): tumor necrosis factor isoform X1 [K03156]
  Tnfrsf1a (122102541): tumor necrosis factor receptor superfamily member 1A [K03158]
  Tradd (122126138): tumor necrosis factor receptor type 1-associated DEATH domain protein [K03171]
  Traf2 (122099715): TNF receptor-associated factor 2 [K03173; EC 2.3.2.27]
  Traf3 (122122592): TNF receptor-associated factor 3 isoform X1 [K03174]
  Traf6 (122117775): TNF receptor-associated factor 6 isoform X1 [K03175; EC 2.3.2.27]
  Eif2s1 (122117971): eukaryotic translation initiation factor 2 subunit 1 [K03237]
  Eif3e (122102311): eukaryotic translation initiation factor 3 subunit E [K03250]
  Ppp2r1b (122110283): serine/threonine-protein phosphatase 2A 65 kDa regulatory subunit A beta isoform [K03456]
  122110678: serine/threonine-protein phosphatase 2A 65 kDa regulatory subunit A alpha isoform [K03456]
  122125515: LOW QUALITY PROTEIN: serine/threonine-protein phosphatase 2A 65 kDa regulatory subunit A alpha isoform-like [K03456]
  122125518: serine/threonine-protein phosphatase 2A 65 kDa regulatory subunit A alpha isoform-like [K03456]
  122125535: serine/threonine-protein phosphatase 2A 65 kDa regulatory subunit A alpha isoform-like [K03456]
  122125543: LOW QUALITY PROTEIN: serine/threonine-protein phosphatase 2A 65 kDa regulatory subunit A alpha isoform-like [K03456]
  122125547: LOW QUALITY PROTEIN: serine/threonine-protein phosphatase 2A 65 kDa regulatory subunit A alpha isoform-like [K03456]
  Ppp2r2c (122099750): protein phosphatase 2, regulatory subunit B, gamma [K04354]
  Ppp2r2d (122101842): serine/threonine-protein phosphatase 2A 55 kDa regulatory subunit B delta isoform isoform X1 [K04354]
  Ppp2r2b (122118146): serine/threonine-protein phosphatase 2A 55 kDa regulatory subunit B beta isoform [K04354]
  Ppp2r2a (122123494): serine/threonine-protein phosphatase 2A 55 kDa regulatory subunit B alpha isoform [K04354]
  Egf (122127051): pro-epidermal growth factor [K04357]
  Egfr (122112209): epidermal growth factor receptor isoform X1 [K04361; EC 2.7.10.1]
  Grb2 (122128376): growth factor receptor-bound protein 2 isoform X1 [K04364]
  Braf (122105936): serine/threonine-protein kinase B-raf isoform X1 [K04365; EC 2.7.11.1]
  Raf1 (122107826): RAF proto-oncogene serine/threonine-protein kinase isoform X1 [K04366; EC 2.7.11.1]
  Map2k1 (122114391): dual specificity mitogen-activated protein kinase kinase 1 isoform X1 [K04368; EC 2.7.12.2]
  Map2k2 (122099331): dual specificity mitogen-activated protein kinase kinase 2 [K04369; EC 2.7.12.2]
  Mapk1 (122095844): mitogen-activated protein kinase 1 [K04371; EC 2.7.11.24]
  Mapk3 (122096287): mitogen-activated protein kinase 3 [K04371; EC 2.7.11.24]
  Myc (122102408): myc proto-oncogene protein [K04377]
  122106294: serine/threonine-protein phosphatase 2A catalytic subunit beta isoform-like [K04382; EC 3.1.3.16]
  122106295: serine/threonine-protein phosphatase 2A catalytic subunit beta isoform-like [K04382; EC 3.1.3.16]
  Ppp2ca (122115382): serine/threonine-protein phosphatase 2A catalytic subunit alpha isoform [K04382; EC 3.1.3.16]
  Ppp2cb (122126971): serine/threonine-protein phosphatase 2A catalytic subunit beta isoform [K04382; EC 3.1.3.16]
  Faslg (122103807): tumor necrosis factor ligand superfamily member 6 [K04389]
  Fas (122116005): tumor necrosis factor receptor superfamily member 6 [K04390]
  Casp8 (122096450): caspase-8 [K04398; EC 3.4.22.61]
  Casp9 (122099125): caspase-9 [K04399; EC 3.4.22.62]
  Tp53 (122100440): cellular tumor antigen p53 [K04451]
  Akt2 (122097416): RAC-beta serine/threonine-protein kinase [K04456; EC 2.7.11.1]
  Akt1 (122101263): RAC-alpha serine/threonine-protein kinase [K04456; EC 2.7.11.1]
  Akt3 (122126696): RAC-gamma serine/threonine-protein kinase isoform X1 [K04456; EC 2.7.11.1]
  Chuk (122115917): inhibitor of nuclear factor kappa-B kinase subunit alpha isoform X1 [K04467; EC 2.7.11.10]
  Ccnd1 (122099882): G1/S-specific cyclin-D1 [K04503]
  Ifng (122124303): interferon gamma [K04687]
  Stat3 (122103310): signal transducer and activator of transcription 3 isoform X1 [K04692]
  Irf9 (122113394): LOW QUALITY PROTEIN: interferon regulatory factor 9 [K04693]
  Socs3 (122096608): suppressor of cytokine signaling 3 [K04696]
  Pias1 (122122922): E3 SUMO-protein ligase PIAS1 [K04706; EC 2.3.2.-]
  Cflar (122096420): CASP8 and FADD-like apoptosis regulator isoform X1 [K04724]
  Bid (122101664): BH3-interacting domain death agonist isoform X1 [K04726]
  Nfkbia (122106511): NF-kappa-B inhibitor alpha [K04734]
  Rela (122105094): transcription factor p65 isoform X1 [K04735]
  Ifnar1 (122114214): interferon alpha/beta receptor 1 [K05130]
  Ifnar2 (122114217): interferon alpha/beta receptor 2 [K05131]
  Tlr3 (122125841): toll-like receptor 3 [K05401]
  Tbk1 (122124190): serine/threonine-protein kinase TBK1 [K05410; EC 2.7.11.10]
  Irf3 (122125825): interferon regulatory factor 3 [K05411]
  122118940: interferon alpha [K05414]
  122118944: interferon alpha [K05414]
  122118945: interferon alpha [K05414]
  122118948: interferon alpha [K05414]
  122118949: interferon alpha [K05414]
  122118950: interferon alpha [K05414]
  122118956: interferon alpha [K05414]
  122118961: interferon alpha [K05414]
  122118984: interferon alpha [K05414]
  Ifnb1 (122118962): interferon beta [K05415]
  Ticam1 (122099354): TIR domain-containing adapter molecule 1 [K05842]
  Cldn18 (122095300): LOW QUALITY PROTEIN: claudin-18 [K06087]
  Cldn5 (122095909): claudin-5 [K06087]
  Cldn16 (122098163): claudin-16 isoform X1 [K06087]
  Cldn1 (122099202): claudin-1 [K06087]
  Cldn7 (122100408): claudin-7 [K06087]
  Cldn8 (122105691): claudin-8 [K06087]
  Cldn17 (122105695): claudin-17 [K06087]
  Cldn11 (122107236): claudin-11 [K06087]
  Cldn19 (122107803): claudin-19 [K06087]
  Cldn10 (122110173): claudin-10 isoform X1 [K06087]
  Cldn25 (122110218): putative claudin-25 [K06087]
  Cldn12 (122111831): claudin-12 [K06087]
  Cldn15 (122113535): claudin-15 [K06087]
  Cldn14 (122114279): claudin-14 [K06087]
  Cldn4 (122114835): claudin-4 [K06087]
  Cldn3 (122114878): claudin-3 [K06087]
  122115544: claudin-34-like [K06087]
  122115547: claudin-34-like [K06087]
  Cldn2 (122116373): claudin-2 [K06087]
  Cldn9 (122123832): claudin-9 [K06087]
  Cldn6 (122123872): claudin-6 [K06087]
  Cldn22 (122125415): claudin-22 [K06087]
  Cldn23 (122127017): claudin-23 [K06087]
  Cldn24 (122127100): putative claudin-24 [K06087]
  Cldn20 (122127551): claudin-20 [K06087]
  Ocln (122117361): occludin [K06088]
  Cd81 (122102068): CD81 antigen [K06508]
  Rb1 (122112815): retinoblastoma-associated protein [K06618]
  E2f3 (122107009): transcription factor E2F3 isoform X1 [K06620]
  Cdkn1a (122111380): cyclin-dependent kinase inhibitor 1 [K06625]
  Ywhae (122100133): 14-3-3 protein epsilon [K06630]
  Psme3 (122103102): proteasome activator complex subunit 3 [K06698]
  Ikbkb (122107663): inhibitor of nuclear factor kappa-B kinase subunit beta isoform X1 [K07209; EC 2.7.11.10]
  Ikbkg (122097005): NF-kappa-B essential modulator isoform X1 [K07210]
  Ikbke (122109675): inhibitor of nuclear factor kappa-B kinase subunit epsilon [K07211; EC 2.7.11.10]
  Ppara (122096823): peroxisome proliferator-activated receptor alpha [K07294]
  Kras (122098841): GTPase KRas isoform X1 [K07827]
  Nras (122118367): GTPase NRas [K07828]
  Rxra (122108988): retinoic acid receptor RXR-alpha [K08524]
  Nr1h3 (122104986): oxysterols receptor LXR-alpha isoform X1 [K08536]
  122110854: cytochrome c [K08738]
  122112201: cytochrome c [K08738]
  122115021: cytochrome c [K08738]
  122116980: cytochrome c [K08738]
  122117286: cytochrome c [K08738]
  122124195: cytochrome c [K08738]
  Araf (122098764): serine/threonine-protein kinase A-Raf [K08845; EC 2.7.11.1]
  E2f2 (122115181): transcription factor E2F2 isoform X1 [K09389]
  Irf7 (122095034): interferon regulatory factor 7 isoform X1 [K09447]
  Jak1 (122110980): tyrosine-protein kinase JAK1 [K11217; EC 2.7.10.2]
  Tyk2 (122119834): non-receptor tyrosine-protein kinase TYK2 [K11219; EC 2.7.10.2]
  Stat1 (122115055): signal transducer and activator of transcription 1-alpha/beta [K11220]
  Stat2 (122124118): signal transducer and activator of transcription 2 isoform X1 [K11221]
  Ldlr (122119822): low-density lipoprotein receptor [K12473]
  Rigi (122123200): antiviral innate immune response receptor RIG-I [K12646; EC 5.6.2.6]
  Mavs (122120262): mitochondrial antiviral-signaling protein [K12648]
  Cxcl10 (122106717): C-X-C motif chemokine 10 [K12671]
  Scarb1 (122098571): scavenger receptor class B member 1 isoform X1 [K13885]
  Bak1 (122111128): bcl-2 homologous antagonist/killer isoform X1 [K14021]
  122098546: 2'-5'-oligoadenylate synthase 1-like [K14216; EC 2.7.7.84]
  Rsad2 (122108820): radical S-adenosyl methionine domain-containing protein 2 [K15045]
  Eif2ak2 (122104582): interferon-induced, double-stranded RNA-activated protein kinase isoform X1 [K16195; EC 2.7.11.1]
  Ywhaz (122102479): 14-3-3 protein zeta/delta [K16197]
  Ywhaq (122108775): 14-3-3 protein theta [K16197]
  Ywhab (122120195): 14-3-3 protein beta/alpha [K16197]
  Ywhah (122095937): 14-3-3 protein eta [K16198]
  Ywhag (122113593): 14-3-3 protein gamma [K16198]
  E2f1 (122120305): transcription factor E2F1 isoform X1 [K17454]
